A KEGG organism pathway
Organism: Methylotenera versatilis (Prokaryotes > Bacteria > Betaproteobacteria > Methylotenera)
The steps and any description are KEGG's general ones. This genome's genes are matched to them by orthology.

Reactions:
  L-Methionine => S-Adenosyl-L-methionine. Orthophosphate + Diphosphate + S-Adenosyl-L-methionine <=> ATP + L-Methionine + H2O (R00177, EC 2.5.1.6). Catalysed by S-adenosylmethionine synthetase: M301_0202.
  3-Dehydroshikimate => 3,5-Dehydroshikimate. 3-Dehydroshikimate + NADP+ <=> 3,5-Dehydroshikimate + NADPH + H+ (R12885, EC 1.1.1.25). Catalysed by shikimate dehydrogenase: M301_1630, M301_2548.

The pathway described above: Biosynthesis of various plant secondary metabolites - Methylotenera versatilis
KEGG pathway meh00999
Class: Metabolism > Biosynthesis of other secondary metabolites
